Photorespiration

Organism: Eragrostis curvula
Source: Plant Reactome R-ECU-1119312; GO: photorespiration (GO:0009853)

Inferred computationally, by protein orthology, from the curated rice pathway; names of forms and residue numbers follow that pathway's proteins.

Part of: Metabolism and regulation

Steps (the source gives no order; links and order are inferred where one step's product is used by another):

(1) glycolate+O2 -> glyoxylate+H2O2
Inputs: glycolate
Outputs: glyoxylate
Takes place in: peroxisomal matrix
Catalysed by: GLO, (S)-2-hydroxy-acid oxidase activity (EC 1.1.3.15)
Where:
  GLO = any of Homologues of Glycolate oxidase, EJB05_38349, EJB05_04161
  Homologues of Glycolate oxidase = any of EJB05_50372, EJB05_14907
Followed by: step 4, step 2

(2) serine+glyoxylate -> glycine+hydroxypyruvate
Inputs: L-Ser + glyoxylate
Outputs: hydroxypyruvate + Gly
Takes place in: peroxisomal matrix
Catalysed by: EJB05_48399, L-serine:glyoxylate transaminase activity (EC 2.6.1.45)
Where:
  L-Ser = L-serine
  hydroxypyruvate = 3-hydroxypyruvic acid
  Gly = glycine
Followed by: step 3

(3) hydroxypyruvate+NADH -> glycerate+NAD+
Inputs: hydroxypyruvate + NADH
Outputs: glycerate + NAD+
Takes place in: peroxisomal matrix
Catalysed by: EJB05_26429, hydroxypyruvate reductase (NADH) activity (EC 1.1.1.29)
Where:
  glycerate = D-glyceric acid

(4) glyoxylate+glutamate -> glycine+alpha-ketoglutarate
Inputs: L-Glu + glyoxylate
Outputs: Gly + 2OG
Takes place in: peroxisomal matrix
Catalysed by: Homologues of GGAT, glycine:2-oxoglutarate transaminase activity (EC 2.6.1.4)
Where:
  L-Glu = L-glutamic acid
  2OG = 2-oxoglutarate(2-)
  Homologues of GGAT = any of EJB05_40705, EJB05_13691

(5) D-ribulose-1,5-bisphosphate+O2 -> 2-phosphoglycolate+3-phosphoglycerate
Inputs: D-ribulose-1,5-bisphosphate + O2
Outputs: 2-phosphoglycolate + 3PG
Takes place in: chloroplast
Catalysed by: RuBisCO, ribulose-bisphosphate carboxylase activity (EC 4.1.1.39)
Where:
  D-ribulose-1,5-bisphosphate = D-ribose 1,5-bisphosphate
  2-phosphoglycolate = 2-phosphoglycolic acid
  3PG = 3-phosphonato-D-glycerate(3-)
  RuBisCO = complex of Homologues of rbcS, Ghost homologue of rbcL
  Homologues of rbcS = any of EJB05_03045, EJB05_56774, EJB05_03052, EJB05_57676, EJB05_03044
Followed by: step 6

(6) 2-phosphoglycolate+H2O -> glycolate+phosphate
Inputs: 2-phosphoglycolate + H2O
Outputs: glycolate + phosphate
Takes place in: chloroplast
Catalysed by: EJB05_44598, phosphoglycolate phosphatase activity (EC 3.1.3.18)
Where:
  glycolate = glycolic acid

(7) glycine+5,10-CH2-THF -> serine+THF
Inputs: Gly + 5,10-methylene-THF
Outputs: L-Ser + THF
Takes place in: mitochondrial matrix
Where:
  5,10-methylene-THF = (6R)-5,10-methylenetetrahydrofolate(2-)
  THF = (6S)-5,6,7,8-tetrahydrofolate(2-)
Followed by: step 8

(8) glycine+NAD+THF -> 5,10-ch2-THF+CO2+NH3+NADH
Inputs: Gly + NAD+ + THF
Outputs: 5,10-methylene-THF + CO2 + NADH + NH3
Takes place in: mitochondrial matrix
Catalysed by: GDC, glycine dehydrogenase (decarboxylating) activity (EC 1.4.4.2)
Where:
  GDC = complex of GDC-H, EJB05_30689, Homologues of GDC-P, Ghost homologue of GDC-T
  GDC-H = any of EJB05_24502, Homologues of GDC-H
  Homologues of GDC-H = any of EJB05_23734, EJB05_23718
  Homologues of GDC-P = any of EJB05_17248, EJB05_55609
Followed by: step 7

(9) glycerate+ATP -> 3-phosphoglycerate+ADP
Inputs: glycerate + ATP
Outputs: ADP + 3PG
Takes place in: chloroplast

Participating genes (20): EJB05_03044, EJB05_03045, EJB05_03052, EJB05_04161, EJB05_13691, EJB05_14907, EJB05_17248, EJB05_23718, EJB05_23734, EJB05_24502, EJB05_26429, EJB05_30689, EJB05_38349, EJB05_40705, EJB05_44598, EJB05_48399, EJB05_50372, EJB05_55609, EJB05_56774, EJB05_57676